# Protein modification > lipidation > N-terminal myristoylation

Organism: Zea mays
Source: MapMan bin assignment (MapMan store resource 537)

Protein modification > lipidation > N-terminal myristoylation > N-myristoyltransferase (2):
LOC100282444, LOC100283890

Identifier: 18.3.1
Parent bin: Protein modification > lipidation
Child terms with annotated genes: Protein modification > lipidation > N-terminal myristoylation > N-myristoyltransferase (2)
